Reactions without an EC number in the metabolic network rhea_METAC of Methanosarcina acetivorans (strain ATCC 35395 / DSM 2834 / JCM 12185 / C2A)

- H(+) (translocated) <=> H(+) [generic compartment 1]
- CO2 + archaetidylethanolamine <=> H(+) + archaetidylserine [generic compartment 1]. Genes: MA_RS00600
- S-sulfanyl-L-cysteinyl-[cysteine desulfurase] + [ThiS sulfur-carrier protein]-C-terminal Gly-Gly-AMP + AH2 <=> L-cysteinyl-[cysteine desulfurase] + AMP + [ThiS sulfur-carrier protein]-C-terminal-Gly-aminoethanethioate + A [generic compartment 1]. Genes: thiI
- 2-deoxy-D-ribose 5-phosphate + a purine nucleobase <=> a purine 2'-deoxyribonucleoside 5'-phosphate + H2O [generic compartment 1]. Genes: MA_RS02820
- 2-deoxy-D-ribose 5-phosphate + a pyrimidine nucleobase <=> a pyrimidine 2'-deoxyribonucleoside 5'-phosphate + H2O [generic compartment 1]. Genes: MA_RS02820
- 7-cyano-7-carbaguanosine(15) in tRNA + L-lysine <=> 7-N-[(5S)-5-amino-5-carboxypentyl]formamidino-7-deazaguanosine(15) in tRNA [generic compartment 1]. Genes: arcS
- archaeosine(15) in tRNA + 5'-deoxyadenosine + L-methionine + L-1-piperideine-6-carboxylate <=> 7-N-[(5S)-5-amino-5-carboxypentyl]formamidino-7-deazaguanosine(15) in tRNA + S-adenosyl-L-methionine [generic compartment 1]. Genes: MA_RS23540
- a tRNA with a 3' CCA end + 2 CTP + ATP <=> 3 diphosphate + a tRNA with a 3' CCACCA end [generic compartment 1]. Genes: cca
